L-glutamate biosynthesis via GLT pathway in Cryptotermes secundus

Class: Amino-acid biosynthesis. Proteins placed by automatic annotation (unreviewed entries).

Sub-pathway: L-glutamate from 2-oxoglutarate and L-glutamine (NAD(+) route)
Step 1 of 1: glutamate synthase (NADH) (EC 1.4.1.14). Genes: GLSN_1 (B7P43_G00775, A0A2J7QSD5)
  2 L-glutamate + NAD(+) = L-glutamine + 2-oxoglutarate + NADH + H(+) [RHEA:13753]
